Exopolysaccharide biosynthesis - Fulvivirga lutea
KEGG pathway fuv00543
Organism: Fulvivirga lutea (Prokaryotes > Bacteria > Bacteroidota > Fulvivirga)
The steps and any description are KEGG's general ones. This genome's genes are matched to them by orthology.
Class: Metabolism > Glycan biosynthesis and metabolism

[Genes]
* JR347_04780: undecaprenyl/decaprenyl-phosphate alpha-N-acetylglucosaminyl 1-phosphate transferase [K02851; EC 2.7.8.33, 2.7.8.35]
* JR347_03160: MBOAT family protein [K19294]
* JR347_04860: MBOAT family protein [K19294]
